Pathway: beta-Lactam resistance - Sellimonas caecigallum
KEGG pathway scag01501
Organism: Sellimonas caecigallum (Prokaryotes > Bacteria > Clostridia > Sellimonas)
Genes are placed on KEGG's reference pathway by orthology. The organism may not use every step.
Only part of this genome's gene assignments is listed here.
Class: Human Diseases > Drug resistance: antimicrobial

Interactions and regulation (reference wiring, genes placed by orthology):
Key: -> activation, -| inhibition, => induced expression, =| repressed expression, --- binding, -+- dissociation, ..> indirect effect, -/- lost interaction, ... state change.
beta-Lactam antibiotics -| ACI3DM_06435 [abcA]
beta-Lactam antibiotics -> ACI3DM_09010 [oppD] (indirect effect)
ACI3DM_09010 [oppD] -> ACI3DM_07160 [nagZ] (indirect effect)

Genes:
ACI3DM_07160: beta-N-acetylhexosaminidase [K01207; EC 3.2.1.52]
ACI3DM_09010: ABC transporter ATP-binding protein [K15583]
ACI3DM_06435: ABC transporter ATP-binding protein [K18104; EC 7.6.2.2]
